# Ascorbate and aldarate metabolism - Mammaliicoccus lentus
KEGG pathway mlen00053
Organism: Mammaliicoccus lentus (Prokaryotes > Bacteria > Bacilli > Mammaliicoccus)
Derived from the reference map by orthology, which does not show that the pathway is active here.
Class: Metabolism > Carbohydrate metabolism

## Reactions
- Ascorbate => L-Ascorbate 6-phosphate. Protein N(pi)-phospho-L-histidine + Ascorbate <=> Protein histidine + L-Ascorbate 6-phosphate (R07671, EC 2.7.1.194). Catalysed by ascorbate PTS system EIIA or EIIAB component: H3V22_10965; ascorbate PTS system EIIB component: H3V22_07185, H3V22_10970; ascorbate PTS system EIIC component: H3V22_07180, H3V22_10975.
- L-Ribulose 5-phosphate <=> D-Xylulose 5-phosphate (R05850, EC 5.1.3.4). Catalysed by L-ribulose-5-phosphate 4-epimerase: H3V22_10665.
- UDP-glucuronate <=> UDP-D-galacturonate (R01385, EC 5.1.3.6). Catalysed by UDP-glucuronate 4-epimerase: H3V22_09140.
- D-Glucuronolactone <=> D-Glucarate. D-Glucuronolactone + NAD+ + 2 H2O <=> D-Glucarate + NADH + H+ (R02957, EC 1.2.1.3). Catalysed by aldehyde dehydrogenase (NAD+): H3V22_05580, H3V22_11110.
- 2,5-Dioxopentanoate <=> 2-Oxoglutarate. 2,5-Dioxopentanoate + NADP+ + H2O <=> 2-Oxoglutarate + NADPH + H+ (R00264, EC 1.2.1.3). Catalysed by aldehyde dehydrogenase (NAD+): H3V22_05580, H3V22_11110.

## Compounds on the reference map, across all species
Pyruvate; 2-Oxoglutarate; UDP-glucose; Ascorbate; GDP-mannose; myo-Inositol; UDP-glucuronate; D-Glucuronate; D-Arabinose; D-Xylulose 5-phosphate; L-Arabinose; D-Galacturonate; 2,5-Dioxopentanoate; L-Arabinonate; D-Tagaturonate; UDP-D-galacturonate; 3-Dehydro-L-gulonate; D-Arabinono-1,4-lactone; 5-Dehydro-4-deoxy-D-glucarate; 2-Dehydro-3-deoxy-L-arabinonate; L-Gulonate; D-Glucarate; D-Arabinonate; D-Galactarate; L-Gulono-1,4-lactone; Monodehydroascorbate; L-Ribulose 5-phosphate; L-Arabinono-1,4-lactone; L-Galactono-1,4-lactone; 2-Hydroxy-3-oxopropanoate; Threonate; L-Galactose; GDP-L-galactose; D-Glucuronolactone; beta-D-Glucuronoside; 3-Dehydro-L-threonate; L-xylo-Hexulonolactone; L-Xylulose 5-phosphate; 2-Dehydro-3-deoxy-D-xylonate; 2-Dehydro-3-deoxy-D-glucarate; 1-Phospho-alpha-D-galacturonate; (4R,5S)-4,5,6-Trihydroxy-2,3-dioxohexanoate; D-Glucuronate 1-phosphate; L-Xylonate; L-Lyxonate; Dehydroascorbate; Dehydro-D-arabinono-1,4-lactone; 3-Dehydro-L-gulonate 6-phosphate; L-Gulose; L-Gulose 1-phosphate; GDP-L-gulose; beta-L-Galactose 1-phosphate; L-Galactonate; L-Ascorbate 6-phosphate; D-Galactaro-1,5-lactone; D-Galactaro-1,4-lactone; L-Galactono-1,5-lactone

## Related pathways
- Citrate cycle (TCA cycle); Pentose and glucuronate interconversions; Fructose and mannose metabolism; Amino sugar and nucleotide sugar metabolism; Glyoxylate and dicarboxylate metabolism
